Phenylalanine metabolism - Rhodococcus indonesiensis
KEGG pathway rio00360
Organism: Rhodococcus indonesiensis (Prokaryotes > Bacteria > Actinomycetota > Rhodococcus)
Genes are placed on KEGG's reference pathway by orthology. The organism may not use every step.
Only part of this genome's gene assignments is listed here.
Class: Metabolism > Amino acid metabolism

Reactions:
* 4-Hydroxy-2-oxopentanoate => Acetaldehyde. Acetaldehyde + Pyruvate <=> 4-Hydroxy-2-oxopentanoate (R00750, EC 4.1.3.39). Catalysed by 4-hydroxy 2-oxovalerate aldolase: dmpG (ACM26Y_03385), dmpG (ACM26Y_07475), dmpG (ACM26Y_21115).
